Arginine biosynthesis in Mobiluncus curtisii ATCC 43063

Genome GCF_000196535.1 (Actinomycetota); 8 of 12 orthologous groups present.

- ArgJ, Glutamate N-acetyltransferase (ornithine transacetylase) (COG1364; EC 2.3.1.1;EC 2.3.1.35): HMPREF0573_RS00165 (WP_004008061.1, 387 aa)
- ArgB, N-acetylglutamate kinase (COG0548; EC 2.7.2.8): HMPREF0573_RS00160 (WP_004008060.1, 309 aa)
- ArgC, N-acetyl-gamma-glutamylphosphate reductase (COG0002; EC 1.2.1.38): HMPREF0573_RS00175 (WP_004008063.1, 360 aa)
- ArgD, Acetylornithine aminotransferase (COG4992; EC 2.6.1.11;EC 2.6.1.17): HMPREF0573_RS00155 (WP_013188537.1, 416 aa)
- ArgE, Acetylornithine deacetylase (COG0624; EC 3.5.1.16): HMPREF0573_RS08835 (WP_004006692.1, 457 aa)
- ArgF, Ornithine carbamoyltransferase (COG0078; EC 2.1.3.3): HMPREF0573_RS09295 (WP_004006601.1, 333 aa)
- ArgG, Argininosuccinate synthase (COG0137; EC 6.3.4.5): HMPREF0573_RS00145 (WP_004008057.1, 410 aa)
- ArgH, Argininosuccinate lyase (COG0165; EC 4.3.2.1): HMPREF0573_RS00140 (WP_013188536.1, 467 aa)
Not found in this genome: ArgA (COG1246), ArgD (COG0160), CarA (COG0505), CarB (COG0458)
